Receptor: CXADR
Organism: Bos taurus
Protein name: Coxsackievirus and adenovirus receptor homolog

Ligands in cell-cell communication lists:
- CXADR (Coxsackievirus and adenovirus receptor homolog): listed by ConnectomeDB2025; inferred from the human pair; PMID 10814828
- JAML: listed by ConnectomeDB2025; inferred from the human pair; PMID 15800062